Organism: Deinococcus arboris. Proteins placed by automatic annotation (unreviewed entries).

Sub-pathway: L-valine from pyruvate
Step 1 of 4: acetolactate synthase (EC 2.2.1.6). Genes: ilvB (GO986_04510, A0A7C9LPK8)
  2 pyruvate + H(+) = (2S)-2-acetolactate + CO2 [RHEA:25249]
Step 2 of 4: ketol-acid reductoisomerase (NADP(+)) (EC 1.1.1.86); ketol-acid reductoisomerase [NAD(P)(+)] (EC 1.1.1.383). Genes: ilvC (GO986_04500, A0A7C9LSE1)
  (2R)-2,3-dihydroxy-3-methylbutanoate + NADP(+) = (2S)-2-acetolactate + NADPH + H(+) [RHEA:22068]
  (2R,3R)-2,3-dihydroxy-3-methylpentanoate + NADP(+) = (S)-2-ethyl-2-hydroxy-3-oxobutanoate + NADPH + H(+) [RHEA:13493]
Step 3 of 4: dihydroxy-acid dehydratase (EC 4.2.1.9). Genes: ilvD (GO986_10400, A0A7C9M8T7)
  (2R,3R)-2,3-dihydroxy-3-methylpentanoate = (S)-3-methyl-2-oxopentanoate + H2O [RHEA:27694]
  (2R)-2,3-dihydroxy-3-methylbutanoate = 3-methyl-2-oxobutanoate + H2O [RHEA:24809]
Step 4 of 4: branched-chain-amino-acid transaminase (EC 2.6.1.42). Genes: GO986_13595 (A0A7C9HSH6)
  L-isoleucine + 2-oxoglutarate = (S)-3-methyl-2-oxopentanoate + L-glutamate [RHEA:24801]
  L-valine + 2-oxoglutarate = 3-methyl-2-oxobutanoate + L-glutamate [RHEA:24813]
  L-leucine + 2-oxoglutarate = 4-methyl-2-oxopentanoate + L-glutamate [RHEA:18321]

Pathway: L-valine biosynthesis (amino-acid biosynthesis) in Deinococcus arboris.
